Organism: Sousa chinensis. Proteins placed by automatic annotation (unreviewed entries).

Sub-pathway: (R)-lactate from methylglyoxal
Step 1 of 2: lactoylglutathione lyase (EC 4.4.1.5). Genes: DBR06_SOUSAS1810153 (A0A484H394)
  (R)-S-lactoylglutathione = methylglyoxal + glutathione [RHEA:19069]

Pathway: methylglyoxal degradation (secondary metabolite metabolism) in Sousa chinensis.
